Organism: Anaerobacillus isosaccharinicus NB2006, genome GCF_001866075.3 (Bacilli); 8 of 12 orthologous groups of one pathway present.

- AtpA, FoF1-type ATP synthase, alpha subunit (COG0056; EC 7.1.2.2): AWH56_RS06285 (WP_182080405.1, 502 aa)
  ATP + H2O + 4 H(+)(in) = ADP + phosphate + 5 H(+)(out)
- AtpD, FoF1-type ATP synthase, beta subunit (COG0055; EC 7.1.2.2): AWH56_RS06275 (WP_182080407.1, 470 aa)
  ATP + H2O + 4 H(+)(in) = ADP + phosphate + 5 H(+)(out)
- AtpG, FoF1-type ATP synthase, gamma subunit (COG0224; EC 7.1.2.2): AWH56_RS06280 (WP_182080406.1, 285 aa)
  ATP + H2O + 4 H(+)(in) = ADP + phosphate + 5 H(+)(out)
- AtpH, FoF1-type ATP synthase, delta subunit (COG0712; EC 7.1.2.2): AWH56_RS06290 (WP_182080404.1, 182 aa)
  ATP + H2O + 4 H(+)(in) = ADP + phosphate + 5 H(+)(out)
- AtpC, FoF1-type ATP synthase, epsilon subunit (COG0355; EC 7.1.2.2): AWH56_RS06270 (WP_182081324.1, 134 aa)
  ATP + H2O + 4 H(+)(in) = ADP + phosphate + 5 H(+)(out)
- AtpB, FoF1-type ATP synthase, membrane subunit a (COG0356; EC 7.1.2.2): AWH56_RS06305 (WP_182080401.1, 235 aa)
  ATP + H2O + 4 H(+)(in) = ADP + phosphate + 5 H(+)(out)
- AtpF, FoF1-type ATP synthase, membrane subunit b or b' (COG0711; EC 7.1.2.2): AWH56_RS06295 (WP_182080403.1, 163 aa)
  ATP + H2O + 4 H(+)(in) = ADP + phosphate + 5 H(+)(out)
- AtpE, FoF1-type ATP synthase, membrane subunit c/Archaeal/vacuolar-type H+-ATPase, subunit K (COG0636; EC 7.1.2.2): AWH56_RS06300 (WP_182080402.1, 71 aa)
  ATP + H2O + 4 H(+)(in) = ADP + phosphate + 5 H(+)(out)
Not found in this genome: AtpI (COG3312), AtpZ (COG5336), Atp1 (COG5756), AtpR (COG5757)

Pathway or system: FoF1-type ATP synthase.
